One subsystem of EMBL GEMs Flavobacterium branchiophilum FL 15, a genome-scale metabolic model of Flavobacterium branchiophilum FL 15: 100 reactions and 79 genes.
The model file names no subsystems; reactions are grouped by the subsystem or pathway that their identifiers have in BiGG, VMH, KEGG or MetaCyc, so a group may be only a fragment of its pathway.

1. 4-aminobenzoate synthase, EC 4.1.3.38
   4-amino-4-deoxychorismate → 4-Aminobenzoate + H+ + Pyruvate  (cytosol)
   Genes: WP_014083013.1

2. Dihydropteroate synthase, EC 2.5.1.15
   4-Aminobenzoate + 6-hydroxymethyl-dihydropterin pyrophosphate → Dihydropteroate + Diphosphate  (cytosol)
   Genes: WP_014083653.1

3. Dihydrofolate synthase, EC 6.3.2.17
   ATP + Dihydropteroate + L-Glutamate → ADP + 7,8-Dihydrofolate + H+ + Phosphate  (cytosol)
   Genes: WP_014083582.1 or WP_014083653.1

4. Dihydrofolate reductase, EC 1.5.1.3
   7,8-Dihydrofolate + H+ + NADPH ⇌ NADP+ + 5,6,7,8-Tetrahydrofolate  (cytosol)
   Genes: WP_014083133.1

5. 1-deoxy-D-xylulose 5-phosphate synthase, EC 2.2.1.7
   Glyceraldehyde 3-phosphate + H+ + Pyruvate → CO2 + 1-deoxy-D-xylulose 5-phosphate  (cytosol)
   Genes: WP_014085465.1

6. Pyridoxine 5'-phosphate synthase
   1-deoxy-D-xylulose 5-phosphate + NAD+ + O-Phospho-4-hydroxy-L-threonine → CO2 + H+ + 2 H2O + NADH + Pyridoxine 5'-phosphate + Phosphate  (cytosol)
   Genes: WP_014082898.1 or (WP_014082898.1 and WP_014083566.1)

7. Pyridoxine 5'-phosphate oxidase, EC 1.4.3.5
   O2 + Pyridoxine 5'-phosphate → Hydrogen peroxide + Pyridoxal 5'-phosphate  (cytosol)
   Genes: WP_014084141.1

8. D-alanine transaminase
   D-Alanine + Pyridoxal 5'-phosphate → Pyridoxamine 5'-phosphate + Pyruvate  (cytosol)
   Genes: WP_014084547.1

9. Hypothetical enyme, EC 3.1.3.74
   H2O + Pyridoxamine 5'-phosphate → Phosphate + Pyridoxamine  (cytosol)

10. Pyridoxamine 5'-phosphate oxidase, EC 1.4.3.5
   H2O + O2 + Pyridoxamine 5'-phosphate → Hydrogen peroxide + Ammonium + Pyridoxal 5'-phosphate  (cytosol)
   Genes: WP_014084141.1

11. Alanine transaminase
   L-Alanine + Pyridoxal 5'-phosphate → Pyridoxamine 5'-phosphate + Pyruvate  (cytosol)
   Genes: WP_014084547.1

12. Pyridoxal 5-phosphate phosphatase, EC 3.1.3.74
   H2O + Pyridoxal 5'-phosphate → Phosphate + Pyridoxal  (cytosol)
   Genes: WP_014084996.1

13. Pyridoxal kinase, EC 2.7.1.35
   ATP + Pyridoxal → ADP + H+ + Pyridoxal 5'-phosphate  (cytosol)

14. Aspartate 1-decarboxylase, EC 4.1.1.15
   L-Aspartate + H+ → Beta-Alanine + CO2  (cytosol)
   Genes: WP_014082913.1

15. Pantothenate synthase, EC 6.3.2.1
   Beta-Alanine + ATP + (R)-Pantoate → AMP + H+ + (R)-Pantothenate + Diphosphate  (cytosol)
   Genes: WP_014082912.1

16. Pantothenate kinase, EC 2.7.1.33
   ATP + (R)-Pantothenate → D-4'-Phosphopantothenate + ADP + H+  (cytosol)
   Genes: WP_014082805.1 or WP_014083346.1

17. L-aspartate oxidase, EC 1.5.99
   L-Aspartate + Fumarate → H+ + Iminoaspartate + Succinate  (cytosol)

18. Quinolinate synthase, EC 2.5.1.72
   Dihydroxyacetone phosphate + Iminoaspartate → 2 H2O + Phosphate + Quinolinate  (cytosol)

19. Nicotinate-nucleotide diphosphorylase (carboxylating), EC 2.4.2.19
   2 H+ + 5-Phospho-alpha-D-ribose 1-diphosphate + Quinolinate → CO2 + Nicotinate D-ribonucleotide + Diphosphate  (cytosol)
   Genes: WP_014084122.1

20. Biotin synthase (ala-L producing)
   L-Cysteine + Dethiobiotin → L-Alanine + Biotin + 2 H+  (cytosol)
   Genes: WP_014085333.1

21. Biotin synthase, EC 2.8.1.6
   Dethiobiotin + 2 Sulfur ⇌ Biotin + Hydrogen sulfide  (cytosol)

22. Biotin synthase, EC 2.8.1.6
   S-Adenosyl-L-methionine + Dethiobiotin + Sulfur → Biotin + 5'-Deoxyadenosine + H+ + L-Methionine  (cytosol)
   Genes: WP_014085333.1

23. 5'-deoxyadenosine nuclosidase
   5'-Deoxyadenosine + H2O → 5'-deoxyribose + Adenine  (cytosol)

24. 3,4-Dihydroxy-2-butanone-4-phosphate synthase, EC 4.1.99.12
   D-Ribulose 5-phosphate → 3,4-dihydroxy-2-butanone 4-phosphate + Formate + H+  (cytosol)
   Genes: WP_014084323.1

25. Riboflavin synthase, EC 2.5.1.78
   4-(1-D-Ribitylamino)-5-aminouracil + 3,4-dihydroxy-2-butanone 4-phosphate → 6,7-Dimethyl-8-(1-D-ribityl)lumazine + 2 H2O + Phosphate  (cytosol)
   Genes: WP_014084757.1 or (WP_014082897.1 and WP_014084757.1)

26. Riboflavin synthase, EC 2.5.1.9
   2 6,7-Dimethyl-8-(1-D-ribityl)lumazine → 4-(1-D-Ribitylamino)-5-aminouracil + Riboflavin  (cytosol)
   Genes: WP_014084757.1 or (WP_014082897.1 and WP_014084757.1)

27. Flavin reductase (NAD), EC 1.5.1.41
   H+ + NADH + Riboflavin → NAD+ + Reduced riboflavin  (cytosol)
   Genes: WP_014083187.1

28. Riboflavin kinase, EC 2.7.1.26
   ATP + Riboflavin → ADP + FMN + H+  (cytosol)
   Genes: WP_014085200.1

29. FMN adenylyltransferase, EC 2.7.7.2
   ATP + FMN + H+ → FAD + Diphosphate  (cytosol)
   Genes: WP_014085200.1

30. Erythrose 4-phosphate dehydrogenase, EC 1.2.1.72
   D-Erythrose 4-phosphate + H2O + NAD+ ⇌ 4-Phospho-D-erythronate + 2 H+ + NADH  (cytosol)
   Genes: WP_014084274.1 or WP_014084633.1

31. Erythronate 4-phosphate (4per) dehydrogenase, EC 1.1.1.290
   4-Phospho-D-erythronate + NAD+ ⇌ H+ + NADH + 2-Oxo-3-hydroxy-4-phosphobutanoate  (cytosol)
   Genes: WP_014085216.1

32. O-Phospho-4-hydroxy-L-threonine:2-oxoglutarate aminotransferase, EC 2.6.1.52
   L-Glutamate + 2-Oxo-3-hydroxy-4-phosphobutanoate ⇌ 2-Oxoglutarate + O-Phospho-4-hydroxy-L-threonine  (cytosol)

33. 4-Hydroxy-L-threonine synthase, EC 4.2.3.1
   H2O + O-Phospho-4-hydroxy-L-threonine → 4-Hydroxy-L-threonine + Phosphate  (cytosol)
   Genes: WP_014084300.1

34. 4-Hydroxy-L-threonine kinase, EC 2.7.1
   4-Hydroxy-L-threonine + ATP → ADP + H+ + O-Phospho-4-hydroxy-L-threonine  (cytosol)

35. GDP diphosphokinase, EC 2.7.6.5
   ATP + GDP → AMP + H+ + Guanosine 3',5'-bis(diphosphate)  (cytosol)
   Genes: WP_014084000.1

36. Guanosine-3',5'-bis(diphosphate) 3'-diphosphatase, EC 3.1.7.2
   H2O + Guanosine 3',5'-bis(diphosphate) → GDP + Diphosphate  (cytosol)
   Genes: WP_044032505.1

37. Glutathione oxidoreductase, EC 1.8.1.7
   Oxidized glutathione + H+ + NADPH ⇌ 2 Reduced glutathione + NADP+  (cytosol)

38. Formaldehyde glutathione ligase (spontaneous), EC 4.4.1.22
   Formaldehyde + Reduced glutathione ⇌ Hydroxymethylglutathione  (cytosol)
   Genes: none (spontaneous)

39. Formaldehyde dehydrogenase, EC 1.1.1, 1.1.1.284
   Hydroxymethylglutathione + NAD+ ⇌ S-Formylglutathione + H+ + NADH  (cytosol)

40. S-Formylglutathione hydralase, EC 3.1.2.12
   S-Formylglutathione + H2O → Formate + Reduced glutathione + H+  (cytosol)
   Genes: WP_014084540.1

41. Glutathione hydralase (periplasmic), EC 3.4.19, 3.4.19.13
   Reduced glutathione + H2O → Cys-Gly + L-Glutamate  (periplasm)
   Genes: WP_014083794.1

42. GTP cyclohydrolase I, EC 3.5.4.16
   GTP + H2O → 2-Amino-4-hydroxy-6-(erythro-1,2,3-trihydroxypropyl)dihydropteridine triphosphate + Formate + H+  (cytosol)
   Genes: WP_014084161.1

43. Dihydroneopterin triphosphate pyrophosphatase, EC 3.6.1.67
   2-Amino-4-hydroxy-6-(erythro-1,2,3-trihydroxypropyl)dihydropteridine triphosphate + H2O → Dihydroneopterin monophosphate + H+ + Diphosphate  (cytosol)
   Genes: WP_014084237.1 or WP_014084256.1

44. Dihydroneopterin monophosphate dephosphorylase, EC 3.6.1.-
   Dihydroneopterin monophosphate + H2O → Dihydroneopterin + Phosphate  (cytosol)
   Genes: WP_014084237.1 or WP_014084256.1

45. Dihydroneopterin aldolase reversible, EC 4.1.2.25
   Dihydroneopterin ⇌ 6-hydroxymethyl dihydropterin + Glycolaldehyde  (cytosol)
   Genes: WP_014082643.1 or WP_014084195.1

46. 6-hydroxymethyl-dihydropterin pyrophosphokinase, EC 2.7.6.3
   6-hydroxymethyl dihydropterin + ATP → 6-hydroxymethyl-dihydropterin pyrophosphate + AMP + H+  (cytosol)

47. GTP cyclohydrolase II (25drapp), EC 3.5.4.25
   GTP + 3 H2O → 2,5-Diamino-6-(ribosylamino)-4-(3H)-pyrimidinone 5'-phosphate + Formate + 2 H+ + Diphosphate  (cytosol)
   Genes: WP_014084323.1

48. Diaminohydroxyphosphoribosylaminopryrimidine deaminase (25drapp), EC 3.5.4.26
   2,5-Diamino-6-(ribosylamino)-4-(3H)-pyrimidinone 5'-phosphate + H+ + H2O → 5-Amino-6-(5'-phosphoribosylamino)uracil + Ammonium  (cytosol)
   Genes: WP_014083105.1

49. 5-amino-6-(5-phosphoribosylamino)uracil reductase, EC 1.1.1.193
   5-Amino-6-(5'-phosphoribosylamino)uracil + H+ + NADPH → 5-Amino-6-(5'-phosphoribitylamino)uracil + NADP+  (cytosol)
   Genes: WP_014083105.1

50. Pyrimidine phosphatase, EC 3.1.3.-
   5-Amino-6-(5'-phosphoribitylamino)uracil + H2O → 4-(1-D-Ribitylamino)-5-aminouracil + Phosphate  (cytosol)

51. GTP diphosphokinase, EC 2.7.6.5
   ATP + GTP → AMP + Guanosine 3'-diphosphate 5'-triphosphate + H+  (cytosol)
   Genes: WP_014084000.1

52. Guanosine 3'-diphosphate 5'-triphosphate 3'-diphosphatase, EC 3.1.7.2
   Guanosine 3'-diphosphate 5'-triphosphate + H2O → GTP + Diphosphate  (cytosol)
   Genes: WP_044032505.1

53. Isochorismate synthase, EC 5.4.4.2
   Chorismate ⇌ Isochorismate  (cytosol)
   Genes: WP_014083731.1

54. Isopentenyl-diphosphate D-isomerase, EC 5.3.3.2
   Isopentenyl diphosphate ⇌ Dimethylallyl diphosphate  (cytosol)
   Genes: WP_014083019.1

55. Dimethylallyltranstransferase, EC 2.5.1.1
   Dimethylallyl diphosphate + Isopentenyl diphosphate → Geranyl diphosphate + Diphosphate  (cytosol)
   Genes: WP_014082933.1 or WP_014084843.1

56. Geranyltranstransferase, EC 2.5.1.10
   Geranyl diphosphate + Isopentenyl diphosphate → Farnesyl diphosphate + Diphosphate  (cytosol)
   Genes: WP_014082933.1 or WP_014084843.1

57. Heme O synthase, EC 2.5.1.-
   Farnesyl diphosphate + H2O + Protoheme → Heme O + Diphosphate  (cytosol)
   Genes: WP_050881346.1

58. Octaprenyl pyrophosphate synthase, EC 2.5.1.90
   Farnesyl diphosphate + 5 Isopentenyl diphosphate → All-trans-Octaprenyl diphosphate + 5 Diphosphate  (cytosol)
   Genes: WP_014084843.1

59. 1,4-dihydroxy-2-naphthoate octaprenyltransferase, EC 2.5.1.74
   1,4-Dihydroxy-2-naphthoate + H+ + All-trans-Octaprenyl diphosphate → 2-Demethylmenaquinol 8 + CO2 + Diphosphate  (cytosol)
   Genes: WP_014083509.1

60. S-adenosylmethione:2-demthylmenaquinole methyltransferase (menaquinone 8), EC 2.1.1.163
   2-Demethylmenaquinol 8 + S-Adenosyl-L-methionine → S-Adenosyl-L-homocysteine + H+ + Menaquinol 8  (cytosol)
   Genes: WP_014082973.1 or WP_014083269.1

61. Undecaprenyl diphosphate synthase, EC 2.5.1, 2.5.1.31, 2.5.1.
   Farnesyl diphosphate + 8 Isopentenyl diphosphate → 8 Diphosphate + Undecaprenyl diphosphate  (cytosol)
   Genes: WP_014084701.1

62. Lipoyl(octanoyl) transferase
   H+ + Octanoyl-ACP (n-C8:0ACP) → Acyl carrier protein + Octanoate (protein bound)  (cytosol)
   Genes: WP_014084887.1

63. Lipoate synthase
   [4Fe-4S] iron-sulfur cluster + 2 S-Adenosyl-L-methionine + H+ + NAD+ + Octanoate (protein bound) → [2Fe-2S] iron-sulfur cluster + 2 5'-Deoxyadenosine + 2 Fe2+ + Lipoate (protein bound) + 2 L-Methionine + NADH  (cytosol)
   Genes: WP_014084634.1

64. Biotin synthase
   [2Fe-2S] iron-sulfur cluster + S-Adenosyl-L-methionine + Dethiobiotin → [2Fe-1S] desulfurated iron-sulfur cluster + Biotin + 5'-Deoxyadenosine + H+ + L-Methionine  (cytosol)
   Genes: WP_014085333.1

65. ISC [2Fe-2S] regeneration
   [2Fe-1S] desulfurated iron-sulfur cluster + IscS with bound sulfur + IscU scaffold protein → 4 H+ + IscS sulfur acceptor protein + IscU with bound [2Fe-2S] cluster  (cytosol)

66. ISC Cysteine desulfuration
   L-Cysteine + IscS sulfur acceptor protein → L-Alanine + IscS with bound sulfur  (cytosol)
   Genes: WP_014083422.1

67. ISC [2Fe-2S] Transfer
   4 H+ + IscU with bound [2Fe-2S] cluster → [2Fe-2S] iron-sulfur cluster + IscU scaffold protein  (cytosol)

68. SUF [2Fe-2S] regeneration
   [2Fe-1S] desulfurated iron-sulfur cluster + ATP + H2O + SufBCD scaffold complex + SufSE with bound sulfur → ADP + 5 H+ + Phosphate + SufBCD with bound [2Fe-2S] cluster + SufSE sulfur acceptor complex  (cytosol)
   Genes: WP_014083254.1 and WP_014083258.1 and WP_014083260.1 and WP_014085440.1 and WP_014085442.1

69. SUF [2Fe-2S] Synthesis II
   ATP + FADH2 + 2 Fe2+ + H2O + SufBCD with bound [2Fe-2S] cluster + 2 SufSE with bound sulfur → ADP + FAD + 7 H+ + Phosphate + SufBCD with two bound [2Fe-2S] clusters + 2 SufSE sulfur acceptor complex  (cytosol)

70. SUF [4Fe-4S] Reduction
   FADH2 + 2 H+ + SufBCD with two bound [2Fe-2S] clusters → FAD + SufBCD with bound [4Fe-4S] cluster  (cytosol)
   Genes: WP_014083254.1 and WP_014083258.1 and WP_014083260.1

71. SUF [4Fe-4S] Transfer
   4 H+ + SufBCD with bound [4Fe-4S] cluster → [4Fe-4S] iron-sulfur cluster + SufBCD scaffold complex  (cytosol)

72. SUF Cysteine desulfuration
   L-Cysteine + SufSE sulfur acceptor complex → L-Alanine + SufSE with bound sulfur  (cytosol)
   Genes: WP_014085440.1 and WP_014085442.1

73. Ferrochelatase, EC 4.99.1.1
   Fe2+ + Protoporphyrin → 2 H+ + Protoheme  (cytosol)
   Genes: WP_014082705.1

74. Sirohydrochlorin ferrochelatase, EC 4.99.1.4
   Fe2+ + Sirohydrochlorin → 3 H+ + Siroheme  (cytosol)
   Genes: WP_014085069.1

75. 3-methyl-2-oxobutanoate hydroxymethyltransferase, EC 2.1.2.11
   3-Methyl-2-oxobutanoate + H2O + 5,10-Methylenetetrahydrofolate → 2-Dehydropantoate + 5,6,7,8-Tetrahydrofolate  (cytosol)
   Genes: WP_014084068.1

76. 2-dehydropantoate 2-reductase, EC 1.1.1.169
   2-Dehydropantoate + H+ + NADPH → NADP+ + (R)-Pantoate  (cytosol)
   Genes: WP_014083890.1

77. NAD diphosphatase, EC 3.6.1.9
   H2O + NAD+ → AMP + 2 H+ + NMN  (cytosol)
   Genes: WP_014084380.1

78. Nicotinamide-nucleotide adenylyltransferase, EC 2.7.7.18
   ATP + H+ + NMN → NAD+ + Diphosphate  (cytosol)
   Genes: WP_014082815.1 or WP_014082923.1

79. NAD kinase, EC 2.7.1.23
   ATP + NAD+ → ADP + H+ + NADP+  (cytosol)
   Genes: WP_014083568.1

80. NAD synthase (nh3), EC 6.3.1.5
   ATP + Deamino-NAD+ + Ammonium → AMP + H+ + NAD+ + Diphosphate  (cytosol)
   Genes: WP_014084829.1

81. Phosphopantothenoylcysteine decarboxylase, EC 4.1.1.36
   N-((R)-4-Phosphopantothenoyl)-L-cysteine + H+ → CO2 + Pantetheine 4'-phosphate  (cytosol)
   Genes: WP_014084373.1

82. Pantetheine-phosphate adenylyltransferase, EC 2.7.7.3
   ATP + H+ + Pantetheine 4'-phosphate → Dephospho-CoA + Diphosphate  (cytosol)
   Genes: WP_014084255.1

83. Dephospho-CoA kinase, EC 2.7.1.24
   ATP + Dephospho-CoA → ADP + CoA + H+  (cytosol)
   Genes: WP_014084367.1

84. Ribosylnicotinamide kinase, EC 2.7.1.22
   ATP + N Ribosylnicotinamide C11H15N2O5 → ADP + H+ + NMN  (cytosol)
   Genes: WP_014085106.1

85. O-succinylbenzoate-CoA synthase, EC 4.2.1.113
   2-Succinyl-6-hydroxy-2,4-cyclohexadiene-1-carboxylate → H2O + O-Succinylbenzoate  (cytosol)

86. O-succinylbenzoate-CoA ligase, EC 6.2.1.26
   ATP + CoA + O-Succinylbenzoate → AMP + Diphosphate + O-Succinylbenzoyl-CoA  (cytosol)
   Genes: WP_014083529.1

87. Naphthoate synthase, EC 4.1.3.36
   O-Succinylbenzoyl-CoA → CoA + 1,4-Dihydroxy-2-naphthoate  (cytosol)
   Genes: WP_014083510.1

88. Thiamine kinase, EC 2.7.1.89
   ATP + Thiamin → ADP + H+ + Thiamin monophosphate  (cytosol)

89. Thiamine-phosphate kinase, EC 2.7.4.16
   ATP + Thiamin monophosphate → ADP + Thiamine diphosphate  (cytosol)
   Genes: WP_014085409.1

90. Coproporphyrinogen oxidase (O2 required), EC 1.3.3.3
   Coproporphyrinogen III + 2 H+ + O2 → 2 CO2 + 2 H2O + Protoporphyrinogen IX  (cytosol)
   Genes: WP_014082716.1 or WP_014082904.1

91. Protoporphyrinogen oxidase (aerobic), EC 1.3.3.4
   1.5 O2 + Protoporphyrinogen IX → 3 H2O + Protoporphyrin  (cytosol)
   Genes: WP_014083107.1 or WP_014083246.1

92. Glutamate-1-semialdehyde aminotransferase, EC 5.4.3.8
   L-Glutamate 1-semialdehyde ⇌ 5-Amino-4-oxopentanoate  (cytosol)
   Genes: WP_014084839.1

93. Porphobilinogen synthase, EC 4.2.1.24
   2 5-Amino-4-oxopentanoate → H+ + 2 H2O + Porphobilinogen  (cytosol)
   Genes: WP_014082764.1

94. Hydroxymethylbilane synthase, EC 4.3.1.8
   H2O + 4 Porphobilinogen → Hydroxymethylbilane + 4 Ammonium  (cytosol)
   Genes: WP_014082710.1

95. Uroporphyrinogen-III synthase, EC 4.2.1.75
   Hydroxymethylbilane → H2O + Uroporphyrinogen III  (cytosol)
   Genes: WP_014082712.1 or WP_014085069.1

96. Uroporphyrinogen methyltransferase, EC 2.1.1.107
   2 S-Adenosyl-L-methionine + Uroporphyrinogen III → 2 S-Adenosyl-L-homocysteine + Dihydrosirohydrochlorin + H+  (cytosol)
   Genes: WP_014085069.1

97. Sirohydrochlorin dehydrogenase (NAD), EC 1.3.1.76
   Dihydrosirohydrochlorin + NAD+ → H+ + NADH + Sirohydrochlorin  (cytosol)
   Genes: WP_014085069.1

98. Uroporphyrinogen decarboxylase (uroporphyrinogen III), EC 4.1.1.37
   4 H+ + Uroporphyrinogen III → 4 CO2 + Coproporphyrinogen III  (cytosol)
   Genes: WP_050881261.1

99. Glutamyl-tRNA reductase, EC 1.2.1.70
   L-Glutamyl-tRNA(Glu) + H+ + NADPH → L-Glutamate 1-semialdehyde + NADP+ + TRNA (Glu)  (cytosol)
   Genes: WP_014082709.1

100. Glutamyl-tRNA synthetase, EC 6.1.1.24
   ATP + L-Glutamate + TRNA (Glu) → AMP + L-Glutamyl-tRNA(Glu) + Diphosphate  (cytosol)
   Genes: WP_014082645.1

Genes: WP_014084300.1, WP_014083013.1, WP_014084547.1, WP_014082973.1, WP_014083269.1, WP_014083105.1, WP_014082913.1, WP_014085333.1, WP_014082716.1, WP_014082904.1, WP_014084323.1, WP_014083133.1, WP_014083582.1, WP_014083653.1, WP_014083509.1, WP_014082643.1, WP_014084195.1, WP_014082933.1, WP_014084843.1, WP_014084237.1, WP_014084256.1, WP_014084367.1, WP_014083890.1, WP_014085465.1, WP_014084274.1, WP_014084633.1, WP_014082705.1, WP_014083187.1, WP_014085200.1, WP_014084839.1, WP_014084000.1, WP_044032505.1, WP_014082709.1, WP_014082645.1, WP_014083794.1, WP_014084161.1, WP_050881346.1, WP_014082710.1, WP_014083731.1, WP_014083422.1, WP_014083019.1, WP_014084887.1, WP_014084634.1, WP_014084068.1, WP_014084380.1, WP_014083568.1, WP_014084829.1, WP_014082815.1, WP_014082923.1, WP_014084122.1, WP_014083510.1, WP_014082912.1, WP_014084141.1, WP_014082898.1, WP_014083566.1, WP_014085216.1, WP_014082805.1, WP_014083346.1, WP_014082764.1, WP_014084373.1, WP_014083107.1, WP_014083246.1, WP_014084255.1, WP_014084996.1, WP_014084757.1, WP_014082897.1, WP_014085106.1, WP_014083254.1, WP_014083258.1, WP_014083260.1, WP_014085440.1, WP_014085442.1, WP_014084540.1, WP_014085069.1, WP_014083529.1, WP_014085409.1, WP_014084701.1, WP_014082712.1, WP_050881261.1

Subsystem: Cofactor and Prosthetic Group Biosynthesis